Organism: Rubrobacter tropicus. Proteins placed by automatic annotation (unreviewed entries).

Member: molybdopterin molybdotransferase (EC 2.10.1.1). Genes: GBA63_16860 (A0A6G8QCJ9)
  adenylyl-molybdopterin + molybdate = Mo-molybdopterin + AMP + H(+) [RHEA:35047]
Member: GTP 3',8-cyclase (EC 4.1.99.22). Genes: moaA (GBA63_07655, A0A6G8Q7V4)
  GTP + AH2 + S-adenosyl-L-methionine = (8S)-3',8-cyclo-7,8-dihydroguanosine 5'-triphosphate + 5'-deoxyadenosine + L-methionine + A + H(+) [RHEA:49576]
Member: cyclic pyranopterin monophosphate synthase (EC 4.6.1.17). Genes: moaC (GBA63_12690, A0A6G8QAE5)
  (8S)-3',8-cyclo-7,8-dihydroguanosine 5'-triphosphate = cyclic pyranopterin phosphate + diphosphate [RHEA:49580]
Other members. Genes: moaD (GBA63_03290, A0A6G8Q5R8), GBA63_08490 (A0A6G8Q8C1)

Pathway: molybdopterin biosynthesis (cofactor biosynthesis) in Rubrobacter tropicus.
